Adenosylcobalamin biosynthesis in Micromonospora inositola

Class: Cofactor biosynthesis. Proteins placed by automatic annotation (unreviewed entries).

Sub-pathway: adenosylcobalamin from cob(II)yrinate a,c-diamide
Step 2 of 7: corrinoid adenosyltransferase (EC 2.5.1.17). Genes: GA0070613_2981 (A0A1C5IJX1)
  2 cob(II)alamin + reduced [electron-transfer flavoprotein] + 2 ATP = 2 adenosylcob(III)alamin + 2 triphosphate + oxidized [electron-transfer flavoprotein] + 3 H(+) [RHEA:28671]
  2 cob(II)yrinate a,c diamide + reduced [electron-transfer flavoprotein] + 2 ATP = 2 adenosylcob(III)yrinate a,c-diamide + 2 triphosphate + oxidized [electron-transfer flavoprotein] + 3 H(+) [RHEA:11528]
Step 5 of 7: adenosylcobinamide-phosphate guanylyltransferase (EC 2.7.7.62); adenosylcobinamide kinase (EC 2.7.1.156). Genes: GA0070613_3551 (A0A1C5IVZ8)
  adenosylcob(III)inamide phosphate + GTP + H(+) = adenosylcob(III)inamide-GDP + diphosphate [RHEA:22712]
  adenosylcob(III)inamide + ATP = adenosylcob(III)inamide phosphate + ADP + H(+) [RHEA:15769]
  adenosylcob(III)inamide + GTP = adenosylcob(III)inamide phosphate + GDP + H(+) [RHEA:15765]
Step 7 of 7: adenosylcobinamide-GDP ribazoletransferase (EC 2.7.8.26). Genes: cobS (GA0070613_3550, A0A1C5IVZ4)
  alpha-ribazole 5'-phosphate + adenosylcob(III)inamide-GDP = adenosylcob(III)alamin 5'-phosphate + GMP + H(+) [RHEA:23560]
  alpha-ribazole + adenosylcob(III)inamide-GDP = adenosylcob(III)alamin + GMP + H(+) [RHEA:16049]

Not placed at a step:
Other members. Genes: cobQ (GA0070613_3095, A0A1C5IM51), cobD (GA0070613_3094, A0A1C5IM85)
